A KEGG organism pathway
Organism: Myotis myotis (greater mouse-eared bat) (Eukaryotes > Animals > Mammals > Chiroptera)
The steps and any description are KEGG's general ones. This genome's genes are matched to them by orthology.

Interactions and regulation (reference wiring, genes placed by orthology)
Key: -> activation, -| inhibition, => induced expression, =| repressed expression, --- binding, -+- dissociation, ..> indirect effect, -/- lost interaction, ... state change.
ADIPOQ ..> SLC2A4
118659596 [INS]/118659608 [INS]/118659612 [INS] -> INSR
INSR -> IRS1; IRS1/IRS2/IRS4
INSR ..> MAPK3/MAPK1
IRS1/IRS2/IRS4 -> PIK3CB group (PIK3CB, PIK3CA, PIK3CD, PIK3R1, PIK3R2, 118675217 [PIK3R1_2_3])
PIK3CB group ..> SLC2A4; MTOR; PRKCZ
PRKCZ -| IRS1/IRS2/IRS4 (phosphorylation)
MTOR -| IRS1/IRS2/IRS4 (phosphorylation)
IRS1 -> PIK3CB group
MAPK3/MAPK1 ..> IRS1/IRS2/IRS4
118679652 [TNF] ..> IKBKB; MAPK9 group (MAPK9, MAPK10, MAPK8, 118652068 [JNK]); MTOR
MAPK9 group -| IRS1/IRS2/IRS4 (phosphorylation)
MAPK9 group is linked to Fatty acid (relation type not given)
IKBKB -| IRS1/IRS2/IRS4 (phosphorylation)
IKBKB is linked to Fatty acid (relation type not given)
SOCS1 group (SOCS1, SOCS2, SOCS3, SOCS4) -| IRS1/IRS2/IRS4; INSR
PRKCE/PRKCD -| IRS1/IRS2/IRS4 (phosphorylation)
PRKCE/PRKCD is linked to D-Glucose (relation type not given)
PDX1 => 118659596 [INS]/118659608 [INS]/118659612 [INS]
ABCC8 is linked to ATP (relation type not given)
ABCC8 ..> CACNA1A group (CACNA1A, CACNA1B, CACNA1C, CACNA1D, CACNA1G, 118673559 [CACNA1E])
CACNA1A group is linked to 118659596 [INS]/118659608 [INS]/118659612 [INS] via Calcium cation
KCNJ11 is linked to ATP and Potassium cation (relation type not given)
KCNJ11 ..> CACNA1A group
MAFA => 118659596 [INS]/118659608 [INS]/118659612 [INS]
SLC2A2 is linked to D-Glucose (relation type not given)
HK3 group (HK3, HK2, HK1, HKDC1, GCK) is linked to D-Glucose (relation type not given)
HK3 group ..> PKM/PKLR
PKM/PKLR is linked to Pyruvate (relation type not given)

Genes
HK3 (118658712): hexokinase-3 isoform X1 [K00844; EC 2.7.1.1]
HK2 (118668817): hexokinase-2 isoform X1 [K00844; EC 2.7.1.1]
HK1 (118670089): hexokinase-1 isoform X1 [K00844; EC 2.7.1.1]
HKDC1 (118670090): hexokinase HKDC1 [K00844; EC 2.7.1.1]
PKM (118675415): pyruvate kinase PKM isoform X1 [K00873; EC 2.7.1.40]
PIK3CB (118668125): phosphatidylinositol 4,5-bisphosphate 3-kinase catalytic subunit beta isoform isoform X1 [K00922; EC 2.7.1.153]
PIK3CA (118675045): phosphatidylinositol 4,5-bisphosphate 3-kinase catalytic subunit alpha isoform isoform X1 [K00922; EC 2.7.1.153]
PIK3CD (118677590): phosphatidylinositol 4,5-bisphosphate 3-kinase catalytic subunit delta isoform isoform X1 [K00922; EC 2.7.1.153]
PIK3R1 (118656203): phosphatidylinositol 3-kinase regulatory subunit alpha isoform X1 [K02649]
PIK3R2 (118657573): phosphatidylinositol 3-kinase regulatory subunit beta isoform X1 [K02649]
118675217: phosphatidylinositol 3-kinase regulatory subunit gamma isoform X1 [K02649]
118679652: tumor necrosis factor superfamily, member 2 [K03156]
CACNA1A (118652720): voltage-dependent P/Q-type calcium channel subunit alpha-1A isoform X1 [K04344]
MAPK3 (118656605): mitogen-activated protein kinase 3 [K04371; EC 2.7.11.24]
MAPK1 (118678650): mitogen-activated protein kinase 1 isoform X1 [K04371; EC 2.7.11.24]
118652068: mitogen-activated protein kinase 9-like [K04440; EC 2.7.11.24]
MAPK9 (118657754): mitogen-activated protein kinase 9 isoform X1 [K04440; EC 2.7.11.24]
MAPK10 (118670993): mitogen-activated protein kinase 10 isoform X1 [K04440; EC 2.7.11.24]
MAPK8 (118679322): mitogen-activated protein kinase 8 isoform X1 [K04440; EC 2.7.11.24]
118659596: insulin [K04526]
118659608: insulin [K04526]
118659612: insulin [K04526]
INSR (118659286): insulin receptor isoform X1 [K04527; EC 2.7.10.1]
SOCS1 (118656719): suppressor of cytokine signaling 1 [K04694]
SOCS2 (118651411): suppressor of cytokine signaling 2 isoform X1 [K04695]
SOCS3 (118671119): suppressor of cytokine signaling 3 [K04696]
SOCS4 (118655678): suppressor of cytokine signaling 4 [K04697]
CACNA1B (118655312): voltage-dependent N-type calcium channel subunit alpha-1B [K04849]
CACNA1C (118652154): voltage-dependent L-type calcium channel subunit alpha-1C isoform X1 [K04850]
CACNA1D (118667975): LOW QUALITY PROTEIN: voltage-dependent L-type calcium channel subunit alpha-1D [K04851]
118673559: voltage-dependent calcium channel R type alpha-1E [K04852]
CACNA1G (118671751): voltage-dependent T-type calcium channel subunit alpha-1G isoform X1 [K04854]
KCNJ11 (118664885): ATP-sensitive inward rectifier potassium channel 11 [K05004]
ABCC8 (118664886): ATP-binding cassette subfamily C (CFTR/MRP) member 8 [K05032]
PRKCD (118667983): protein kinase C delta type isoform X1 [K06068; EC 2.7.11.13]
IRS2 (118651692): insulin receptor substrate 2 isoform X1 [K07187]
SLC2A4 (118672052): solute carrier family 2, facilitated glucose transporter member 4 isoform X1 [K07191]
MTOR (118675322): serine/threonine-protein kinase mTOR isoform X1 [K07203; EC 2.7.11.1]
IKBKB (118650776): inhibitor of nuclear factor kappa-B kinase subunit beta isoform X1 [K07209; EC 2.7.11.10]
ADIPOQ (118675294): adiponectin isoform X1 [K07296]
SLC2A2 (118677395): MFS transporter, SP family, solute carrier family 2 (facilitated glucose transporter), member 2 [K07593]
PDX1 (118649627): pancreas/duodenum homeobox protein 1 [K07594]
MAFA (118653176): transcription factor MafA [K07595]
PKLR (118673208): pyruvate kinase PKLR isoform X1 [K12406; EC 2.7.1.40]
GCK (118665862): hexokinase-4 isoform X1 [K12407; EC 2.7.1.2]
IRS1 (118661524): insulin receptor substrate 1 [K16172]
IRS4 (118654640): insulin receptor substrate 4 [K17446]
PRKCE (118669039): protein kinase C epsilon type isoform X1 [K18050; EC 2.7.11.13]
PRKCZ (118655597): protein kinase C zeta type isoform X1 [K18952; EC 2.7.11.13]

The pathway described above: Type II diabetes mellitus - Myotis myotis (greater mouse-eared bat)
KEGG pathway mmyo04930
Class: Human Diseases > Endocrine and metabolic disease
